A KEGG organism pathway
Organism: Xanthomonas euroxanthea (Prokaryotes > Bacteria > other Gammaproteobacteria > Xanthomonas)
Genes are placed on KEGG's reference pathway by orthology. The organism may not use every step.
Only part of this genome's gene assignments is listed here.

Reaction sequence 1
1) UMP <=> UDP. ATP + UMP <=> ADP + UDP (R00158, EC 2.7.4.22). Catalysed by uridylate kinase: XSP_001452.
2) UDP <=> UTP. ATP + UDP <=> ADP + UTP (R00156, EC 2.7.4.6). Catalysed by nucleoside-diphosphate kinase: ndk (XSP_002107).
3) UTP => CTP. ATP + UTP + Ammonia <=> ADP + Orthophosphate + CTP (R00571, EC 6.3.4.2). Catalysed by CTP synthase: XSP_001816. Alternatively: ATP + UTP + L-Glutamine + H2O <=> ADP + Orthophosphate + CTP + L-Glutamate (R00573, EC 6.3.4.2). Catalysed by CTP synthase: XSP_001816.
4) CTP <=> CDP. ATP + CDP <=> ADP + CTP (R00570, EC 2.7.4.6). Catalysed by nucleoside-diphosphate kinase: ndk.

Reaction sequence 2 (genes listed for only part of it)
1) UDP => dUDP. Reaction R02018.
2) dUDP <=> dUTP. ATP + dUDP <=> ADP + dUTP (R02331, EC 2.7.4.6). Catalysed by nucleoside-diphosphate kinase: ndk.
3) dUTP => dUMP. dUTP + H2O <=> dUMP + Diphosphate (R02100, EC 3.6.1.23). Catalysed by dUTP diphosphatase: dut (XSP_003714).
4) dUMP => dTMP. Reaction R02101 or R06613.
5) dTMP => dTDP. Reaction R02094.
6) dTDP <=> dTTP. ATP + dTDP <=> ADP + dTTP (R02093, EC 2.7.4.6). Catalysed by nucleoside-diphosphate kinase: ndk.

Further reactions
- L-Glutamine => Carbamoyl phosphate. 2 ATP + L-Glutamine + HCO3- + H2O <=> 2 ADP + Orthophosphate + L-Glutamate + Carbamoyl phosphate (R00575, EC 6.3.5.5). Catalysed by carbamoyl-phosphate synthase large subunit: carB (XSP_001964); carbamoyl-phosphate synthase small subunit: carA (XSP_001962).
- Orotate + 5-Phospho-alpha-D-ribose 1-diphosphate <=> Orotidine 5'-phosphate. Orotidine 5'-phosphate + Diphosphate <=> Orotate + 5-Phospho-alpha-D-ribose 1-diphosphate (R01870, EC 2.4.2.10). Catalysed by orotate phosphoribosyltransferase: pyrE (XSP_003703).
- Orotidine 5'-phosphate => UMP. Orotidine 5'-phosphate <=> UMP + CO2 (R00965, EC 4.1.1.23). Catalysed by orotidine-5'-phosphate decarboxylase: pyrF (XSP_004006).
- Uracil => UMP. UMP + Diphosphate <=> Uracil + 5-Phospho-alpha-D-ribose 1-diphosphate (R00966, EC 2.4.2.9). Catalysed by uracil phosphoribosyltransferase: upp (XSP_002508).
- UMP => Uridine. UMP + H2O <=> Uridine + Orthophosphate (R00963, EC 3.1.3.5). Catalysed by 5'-nucleotidase: XSP_001664; 5'/3'-nucleotidase: surE (XSP_001824).
- dUMP => Deoxyuridine. dUMP + H2O <=> Deoxyuridine + Orthophosphate (R02102, EC 3.1.3.5). Catalysed by 5'-nucleotidase: XSP_001664; 5'/3'-nucleotidase: surE.
- dTMP => Thymidine. dTMP + H2O <=> Thymidine + Orthophosphate (R01569, EC 3.1.3.5). Catalysed by 5'-nucleotidase: XSP_001664; 5'/3'-nucleotidase: surE.
- CMP => Cytidine. CMP + H2O <=> Cytidine + Orthophosphate (R00511, EC 3.1.3.5). Catalysed by 5'-nucleotidase: XSP_001664; 5'/3'-nucleotidase: surE.
- dCDP <=> dCTP. ATP + dCDP <=> ADP + dCTP (R02326, EC 2.7.4.6). Catalysed by nucleoside-diphosphate kinase: ndk.
- dCMP => Deoxycytidine. dCMP + H2O <=> Deoxycytidine + Orthophosphate (R01664, EC 3.1.3.5). Catalysed by 5'-nucleotidase: XSP_001664; 5'/3'-nucleotidase: surE.
- 2'-Deoxy-5-hydroxymethylcytidine-5'-diphosphate => 2'-Deoxy-5-hydroxymethylcytidine-5'-triphosphate. 2'-Deoxy-5-hydroxymethylcytidine-5'-diphosphate + ATP <=> 2'-Deoxy-5-hydroxymethylcytidine-5'-triphosphate + ADP (R00139, EC 2.7.4.6). Catalysed by nucleoside-diphosphate kinase: ndk.
- 3'-UMP => Uridine. 3'-UMP + H2O <=> Uridine + Orthophosphate (R01877, EC 3.1.3.6). Catalysed by 5'/3'-nucleotidase: surE.
- 3'-CMP => Cytidine. 3'-CMP + H2O <=> Cytidine + Orthophosphate (R02370, EC 3.1.3.6). Catalysed by 5'/3'-nucleotidase: surE.

This pathway is Pyrimidine metabolism - Xanthomonas euroxanthea.
KEGG pathway xeu00240
Class: Metabolism > Nucleotide metabolism

Modules complete in this genome
- Pyrimidine ribonucleotide biosynthesis, UMP => UDP/UTP,CDP/CTP (M00052)
- Pyrimidine deoxyribonucleotide biosynthesis, UDP => dTTP (M00938)
